Coenzyme A biosynthesis in Brevibacterium antiquum

Class: Cofactor biosynthesis. Proteins placed by automatic annotation (unreviewed entries).

Sub-pathway: CoA from (R)-pantothenate
Step 1 of 5: pantothenate kinase (EC 2.7.1.33). Genes: coaA (BANT10_02177, A0A2H1JMT0)
  (R)-pantothenate + ATP = (R)-4'-phosphopantothenate + ADP + H(+) [RHEA:16373]
Step 3 of 5: phosphopantothenoylcysteine decarboxylase (EC 4.1.1.36); phosphopantothenate--cysteine ligase (CTP) (EC 6.3.2.5). Genes: coaBC (BANT10_00213, A0A2H1HQ32)
  N-[(R)-4-phosphopantothenoyl]-L-cysteine + H(+) = (R)-4'-phosphopantetheine + CO2 [RHEA:16793]
  (R)-4'-phosphopantothenate + L-cysteine + CTP = N-[(R)-4-phosphopantothenoyl]-L-cysteine + CMP + diphosphate + H(+) [RHEA:19397]
Step 4 of 5: pantetheine-phosphate adenylyltransferase (EC 2.7.7.3). Genes: coaD (BANT10_00725, A0A2H1I9E3)
  (R)-4'-phosphopantetheine + ATP + H(+) = 3'-dephospho-CoA + diphosphate [RHEA:19801]
Step 5 of 5: dephospho-CoA kinase (EC 2.7.1.24). Genes: coaE (BANT10_00245, A0A2H1HQU8)
  3'-dephospho-CoA + ATP = ADP + CoA + H(+) [RHEA:18245]
